Pathway: Galactose metabolism - Gymnodraco acuticeps
KEGG pathway gacu00052
Organism: Gymnodraco acuticeps (Eukaryotes > Animals > Fishes > other Teleostei)
Genes are placed on KEGG's reference pathway by orthology. The organism may not use every step.
Class: Metabolism > Carbohydrate metabolism

Galactose degradation, Leloir pathway, galactose => alpha-D-glucose-1P (module M00632, complete in this genome):
1) D-Galactose <=> alpha-D-Galactose (R10619, EC 5.1.3.3). Catalysed by aldose 1-epimerase: galm (117561986).
2) alpha-D-Galactose => alpha-D-Galactose 1-phosphate. ATP + alpha-D-Galactose <=> ADP + alpha-D-Galactose 1-phosphate (R01092, EC 2.7.1.6). Catalysed by galactokinase: galk1 (117549773).
3) alpha-D-Galactose 1-phosphate + UDP-glucose <=> UDP-alpha-D-galactose + D-Glucose 1-phosphate. UDP-glucose + alpha-D-Galactose 1-phosphate <=> D-Glucose 1-phosphate + UDP-alpha-D-galactose (R00955, EC 2.7.7.12). Catalysed by UDPglucose--hexose-1-phosphate uridylyltransferase: galt (117562705).
4) UDP-alpha-D-galactose <=> UDP-glucose. UDP-glucose <=> UDP-alpha-D-galactose (R00291, EC 5.1.3.2). Catalysed by UDP-glucose 4-epimerase: gale (117549831).

Further reactions:
D-Galactose <=> Galactitol. D-Galactose + NADH + H+ <=> Galactitol + NAD+ (R01093, EC 1.1.1.21). Catalysed by aldehyde reductase: akr1b1.2 (117558239).
D-Tagatose 6-phosphate <=> D-Tagatose 1,6-bisphosphate. D-Tagatose 6-phosphate + ATP <=> D-Tagatose 1,6-bisphosphate + ADP (R03236, EC 2.7.1.11). Catalysed by 6-phosphofructokinase 1: 117542028, pfkpa (117550225), pfkmb (117551163), pfkla (117556798).
D-Tagatose 6-phosphate <=> D-Tagatose 1,6-bisphosphate. CTP + D-Tagatose 6-phosphate <=> CDP + D-Tagatose 1,6-bisphosphate (R03237, EC 2.7.1.11). Catalysed by 6-phosphofructokinase 1: 117542028, pfkpa, pfkmb, pfkla.
D-Tagatose 6-phosphate <=> D-Tagatose 1,6-bisphosphate. UTP + D-Tagatose 6-phosphate <=> UDP + D-Tagatose 1,6-bisphosphate (R03238, EC 2.7.1.11). Catalysed by 6-phosphofructokinase 1: 117542028, pfkpa, pfkmb, pfkla.
D-Tagatose 6-phosphate <=> D-Tagatose 1,6-bisphosphate. ITP + D-Tagatose 6-phosphate <=> IDP + D-Tagatose 1,6-bisphosphate (R03239, EC 2.7.1.11). Catalysed by 6-phosphofructokinase 1: 117542028, pfkpa, pfkmb, pfkla.
D-Galactose <=> Galactitol. D-Galactose + NADPH + H+ <=> Galactitol + NADP+ (R01095, EC 1.1.1.21). Catalysed by aldehyde reductase: akr1b1.2.
UDP-alpha-D-galactose => Lactose. UDP-alpha-D-galactose + D-Glucose <=> UDP + Lactose (R00503, EC 2.4.1.22). Catalysed by beta-1,4-galactosyltransferase 1: 117543588, 117558717; beta-1,4-galactosyltransferase 2: b4galt2 (117557885).
Lactose => alpha-D-Glucose + D-Galactose. Lactose + H2O <=> alpha-D-Glucose + D-Galactose (R01678, EC 3.2.1.23). Catalysed by beta-galactosidase: glb1 (117537764).
alpha-D-Glucose <=> alpha-D-Glucose 6-phosphate. ATP + alpha-D-Glucose <=> ADP + alpha-D-Glucose 6-phosphate (R01786, EC 2.7.1.1, 2.7.1.2). Catalysed by hexokinase: 117550618, 117551423, hk1 (117551424), 117553106; glucokinase: gck (117560230).
alpha-D-Glucose 6-phosphate <=> alpha-D-Glucose. alpha-D-Glucose 6-phosphate + H2O <=> alpha-D-Glucose + Orthophosphate (R01788, EC 3.1.3.9). Catalysed by glucose-6-phosphatase: g6pc3 (117547372), g6pca.2 (117547375), g6pca.1 (117547376).
alpha-D-Galactosyl-(1->3)-1D-myo-inositol <=> D-Galactose + myo-Inositol. alpha-D-Galactosyl-(1->3)-1D-myo-inositol + H2O <=> myo-Inositol + D-Galactose (R01194, EC 3.2.1.22). Catalysed by alpha-galactosidase: gla (117541076).
Raffinose => Sucrose. Raffinose + H2O <=> D-Galactose + Sucrose (R01103, EC 3.2.1.22). Catalysed by alpha-galactosidase: gla.
Sucrose => D-Glucose + D-Fructose. Sucrose + H2O <=> D-Fructose + D-Glucose (R00801, EC 3.2.1.20). Catalysed by maltase-glucoamylase: si (117558061); lysosomal alpha-glucosidase: si:ch73-12o23.1 (117533126), gaa (117548314); neutral alpha-glucosidase C: ganc (117542902).
Melibiose => D-Galactose + D-Glucose. Melibiose + H2O <=> D-Galactose + D-Glucose (R01101, EC 3.2.1.22). Catalysed by alpha-galactosidase: gla.
Stachyose => D-Galactose + Raffinose. Stachyose + H2O <=> Raffinose + D-Galactose (R03634, EC 3.2.1.22). Catalysed by alpha-galactosidase: gla.
D-Gal alpha 1->6D-Gal alpha 1->6D-Glucose => Melibiose + D-Galactose. D-Gal alpha 1->6D-Gal alpha 1->6D-Glucose + H2O <=> D-Galactose + Melibiose (R05549, EC 3.2.1.22). Catalysed by alpha-galactosidase: gla.
D-Glucose 1-phosphate <=> UDP-glucose. UTP + D-Glucose 1-phosphate <=> Diphosphate + UDP-glucose (R00289, EC 2.7.7.9). Catalysed by UTP--glucose-1-phosphate uridylyltransferase: ugp2b (117542333).
D-Glucose 1-phosphate <=> alpha-D-Glucose 6-phosphate (R00959, EC 5.4.2.2). Catalysed by phosphoglucomutase: pgm1 (117542701), 117545455; phosphoglucomutase / phosphopentomutase: pgm2 (117543374).
3-beta-D-Galactosyl-sn-glycerol <=> Glycerol + D-Galactose. 3-beta-D-Galactosyl-sn-glycerol + H2O <=> D-Galactose + Glycerol (R01104, EC 3.2.1.22). Catalysed by alpha-galactosidase: gla.
Epimelibiose <=> D-Mannose + D-Galactose. Epimelibiose + H2O <=> D-Mannose + D-Galactose (R01329, EC 3.2.1.22). Catalysed by alpha-galactosidase: gla.
Melibiitol <=> D-Sorbitol + D-Galactose. Melibiitol + H2O <=> D-Sorbitol + D-Galactose (R02926, EC 3.2.1.22). Catalysed by alpha-galactosidase: gla.

Modules complete in this genome:
Galactose degradation, Leloir pathway, galactose => alpha-D-glucose-1P (M00632)
UDP-Gal biosynthesis, Gal => UDP-Gal (M00554)
